Tricarboxylic acid cycle in Pseudobacteriovorax antillogorgiicola

Class: Carbohydrate metabolism. Proteins placed by automatic annotation (unreviewed entries).

Sub-pathway: (S)-malate from fumarate
Step 1 of 1: fumarate hydratase (EC 4.2.1.2). Genes: fumC (SAMN06296036_120134, A0A1Y6CMS3)
  (S)-malate = fumarate + H2O [RHEA:12460]

Sub-pathway: isocitrate from oxaloacetate
Step 1 of 2: citrate synthase (unknown stereospecificity) (EC 2.3.3.16); citrate (Si)-synthase (EC 2.3.3.1). Genes: SAMN06296036_101283 (A0A1Y6B3I7)
  oxaloacetate + acetyl-CoA + H2O = citrate + CoA + H(+) [RHEA:16845]
Step 2 of 2: aconitate hydratase (EC 4.2.1.3); 2-methylisocitrate dehydratase (EC 4.2.1.99). Genes: SAMN06296036_1426 (A0A1Y6CQ02)
  citrate = D-threo-isocitrate [RHEA:10336]
  (2S,3R)-3-hydroxybutane-1,2,3-tricarboxylate = 2-methyl-cis-aconitate + H2O [RHEA:17941]

Sub-pathway: succinate from succinyl-CoA (ligase route)
Step 1 of 1: succinate--CoA ligase (ADP-forming) (EC 6.2.1.5); succinate--CoA ligase (GDP-forming) (EC 6.2.1.4). Genes: sucC (SAMN06296036_1232, A0A1Y6CI61), sucD (SAMN06296036_1233, A0A1Y6CN92)
  succinate + ATP + CoA = succinyl-CoA + ADP + phosphate [RHEA:17661]
  GTP + succinate + CoA = succinyl-CoA + GDP + phosphate [RHEA:22120]
